One subsystem of EMBL GEMs Dichelobacter nodosus VCS1703A, a genome-scale metabolic model of Dichelobacter nodosus VCS1703A: 21 reactions and 17 genes.
The model file names no subsystems; reactions are grouped by the subsystem or pathway that their identifiers have in BiGG, VMH, KEGG or MetaCyc, so a group may be only a fragment of its pathway.

1. Adenylosuccinate synthase, EC 6.3.4.4
   L-Aspartate + GTP + IMP -> N6-(1,2-Dicarboxyethyl)-AMP + GDP + 2 H+ + Phosphate  (cytosol)
   Genes: DNO_RS02925

2. Adenylsuccinate lyase, EC 4.3.2.2
   N6-(1,2-Dicarboxyethyl)-AMP <-> AMP + Fumarate  (cytosol)
   Genes: purB

3. Adenylosuccinate lyase, EC 4.3.2.2
   (S)-2-[5-Amino-1-(5-phospho-D-ribosyl)imidazole-4-carboxamido]succinate <-> 5-Amino-1-(5-Phospho-D-ribosyl)imidazole-4-carboxamide + Fumarate  (cytosol)
   Genes: purB

4. Phosphoribosylaminoimidazolecarboxamide formyltransferase, EC 2.1.2.3
   10-Formyltetrahydrofolate + 5-Amino-1-(5-Phospho-D-ribosyl)imidazole-4-carboxamide <-> 5-Formamido-1-(5-phospho-D-ribosyl)imidazole-4-carboxamide + 5,6,7,8-Tetrahydrofolate  (cytosol)
   Genes: purH

5. IMP cyclohydrolase, EC 3.5.4.10
   H2O + IMP <-> 5-Formamido-1-(5-phospho-D-ribosyl)imidazole-4-carboxamide  (cytosol)
   Genes: purH

6. Phosphoribosylglycinamide formyltransferase, EC 2.1.2.2
   10-Formyltetrahydrofolate + N1-(5-Phospho-D-ribosyl)glycinamide <-> N2-Formyl-N1-(5-phospho-D-ribosyl)glycinamide + H+ + 5,6,7,8-Tetrahydrofolate  (cytosol)
   Genes: purN

7. Phosphoribosylformylglycinamidine synthase, EC 6.3.5.3
   ATP + N2-Formyl-N1-(5-phospho-D-ribosyl)glycinamide + L-Glutamine + H2O -> ADP + 2-(Formamido)-N1-(5-phospho-D-ribosyl)acetamidine + L-Glutamate + H+ + Phosphate  (cytosol)
   Genes: DNO_RS05480

8. Phosphoribosylaminoimidazole synthase, EC 6.3.3.1
   ATP + 2-(Formamido)-N1-(5-phospho-D-ribosyl)acetamidine -> ADP + 5-amino-1-(5-phospho-D-ribosyl)imidazole + 2 H+ + Phosphate  (cytosol)
   Genes: purM

9. Aspartate carbamoyltransferase, EC 2.1.3.2
   L-Aspartate + Carbamoyl phosphate -> N-Carbamoyl-L-aspartate + H+ + Phosphate  (cytosol)
   Genes: pyrB

10. Dihydroorotase, EC 3.5.2.3
   (S)-Dihydroorotate + H2O <-> N-Carbamoyl-L-aspartate + H+  (cytosol)
   Genes: WP_012030990.1

11. CTP synthase (glutamine), EC 6.3.4.2
   ATP + L-Glutamine + H2O + UTP -> ADP + CTP + L-Glutamate + 2 H+ + Phosphate  (cytosol)
   Genes: DNO_RS01745

12. Dihydoorotic acid dehydrogenase (quinone8)
   (S)-Dihydroorotate + Ubiquinone-8 -> Orotate + Ubiquinol-8  (cytosol)
   Genes: DNO_RS03265

13. Orotate phosphoribosyltransferase, EC 2.4.2.10
   Orotidine 5'-phosphate + Diphosphate <-> Orotate + 5-Phospho-alpha-D-ribose 1-diphosphate  (cytosol)
   Genes: pyrE

14. Glutamine phosphoribosyldiphosphate amidotransferase, EC 2.4.2.14
   L-Glutamine + H2O + 5-Phospho-alpha-D-ribose 1-diphosphate -> L-Glutamate + Diphosphate + 5-Phospho-beta-D-ribosylamine  (cytosol)
   Genes: purF

15. Phosphoribosylglycinamide synthase, EC 6.3.4.13
   ATP + Glycine + 5-Phospho-beta-D-ribosylamine <-> ADP + N1-(5-Phospho-D-ribosyl)glycinamide + H+ + Phosphate  (cytosol)
   Genes: purD

16. Dihydroorotic acid (menaquinone-8)
   (S)-Dihydroorotate + Menaquinone 8 -> Menaquinol 8 + Orotate  (cytosol)
   Genes: DNO_RS03265

17. Dihydoorotic acid dehydrogenase  irreversible, EC 1.3.99.11
   (S)-Dihydroorotate + O2 -> Hydrogen peroxide + Orotate  (cytosol)
   Genes: DNO_RS03265

18. IMP dehydrogenase, EC 1.1.1.205
   H2O + IMP + NAD+ -> H+ + NADH + Xanthosine 5'-phosphate  (cytosol)
   Genes: guaB

19. GMP synthase, EC 6.3.5.2
   ATP + L-Glutamine + H2O + Xanthosine 5'-phosphate -> AMP + L-Glutamate + GMP + 2 H+ + Diphosphate  (cytosol)
   Genes: guaA

20. Orotidine-5'-phosphate decarboxylase, EC 4.1.1.23
   H+ + Orotidine 5'-phosphate -> CO2 + UMP  (cytosol)
   Genes: pyrF

21. Phosphoribosylaminoimidazolesuccinocarboxamide synthase, EC 6.3.2.6
   5-amino-1-(5-phospho-D-ribosyl)imidazole-4-carboxylate + L-Aspartate + ATP -> (S)-2-[5-Amino-1-(5-phospho-D-ribosyl)imidazole-4-carboxamido]succinate + ADP + H+ + Phosphate  (cytosol)
   Genes: purC

Genes: purB, DNO_RS02925, purH, pyrB, DNO_RS01745, DNO_RS03265, WP_012030990.1, purN, purF, guaA, guaB, pyrF, pyrE, purD, purM, purC, DNO_RS05480

Subsystem: Purine and Pyrimidine Biosynthesis